CTP biosynthesis via de novo pathway in Tanticharoenia sakaeratensis NBRC 103193

Class: Pyrimidine metabolism. Proteins placed by automatic annotation (unreviewed entries).

Sub-pathway: UDP from UMP (UMPK route)
Step 1 of 1: UMP kinase (EC 2.7.4.22). Genes: pyrH (Tasa_017_150, A0A0D6MKX0)
  UMP + ATP = UDP + ADP [RHEA:24400]

Sub-pathway: CTP from UDP
Step 2 of 2: CTP synthase (glutamine hydrolyzing) (EC 6.3.4.2). Genes: Tasa_013_015 (A0A0D6MKH5)
  UTP + L-glutamine + ATP + H2O = CTP + L-glutamate + ADP + phosphate + 2 H(+) [RHEA:26426]
Step 2 of 2: CTP synthase (glutamine hydrolyzing) (EC 6.3.4.2). Genes: pyrG (Tasa_009_139, A0A0D6MI80)
  UTP + L-glutamine + ATP + H2O = CTP + L-glutamate + ADP + phosphate + 2 H(+) [RHEA:26426]
  UTP + NH4(+) + ATP = CTP + ADP + phosphate + 2 H(+) [RHEA:16597]
  L-glutamine + H2O = L-glutamate + NH4(+) [RHEA:15889]
